Polypeptide chain elongation in Devosia equisanguinis

Class: Protein biosynthesis. Proteins placed by automatic annotation (unreviewed entries).

Other members. Genes: efp (DEVEQU_02670, A0A3S4CDC8)
